# One carbon pool by folate - Lactobacillus acetotolerans
KEGG pathway lae00670
Organism: Lactobacillus acetotolerans (Prokaryotes > Bacteria > Bacilli > Lactobacillus)
The steps and any description are KEGG's general ones. This genome's genes are matched to them by orthology.
Class: Metabolism > Metabolism of cofactors and vitamins

C1-unit interconversion, prokaryotes (module M00140, complete in this genome)
Step 1: Tetrahydrofolate <=> 5,10-Methylenetetrahydrofolate. 5,10-Methylenetetrahydrofolate + Glycine + H2O <=> Tetrahydrofolate + L-Serine (R00945, EC 2.1.2.1). Catalysed by glycine hydroxymethyltransferase: LBAT_0323.
Step 2: 5,10-Methylenetetrahydrofolate <=> 5,10-Methenyltetrahydrofolate. 5,10-Methylenetetrahydrofolate + NADP+ <=> 5,10-Methenyltetrahydrofolate + NADPH (R01220, EC 1.5.1.5). Catalysed by methylenetetrahydrofolate dehydrogenase (NADP+) / methenyltetrahydrofolate cyclohydrolase: LBAT_0635.
Step 3: 5,10-Methenyltetrahydrofolate <=> 10-Formyltetrahydrofolate. 5,10-Methenyltetrahydrofolate + H2O <=> 10-Formyltetrahydrofolate + H+ (R01655, EC 3.5.4.9). Catalysed by methylenetetrahydrofolate dehydrogenase (NADP+) / methenyltetrahydrofolate cyclohydrolase: LBAT_0635.
Step 4: 10-Formyltetrahydrofolate <=> Tetrahydrofolate. Tetrahydrofolate + Formate + ATP <=> ADP + Orthophosphate + 10-Formyltetrahydrofolate (R00943, EC 6.3.4.3). Catalysed by formate--tetrahydrofolate ligase: LBAT_0889.

Further reactions
* 5,10-Methylenetetrahydrofolate <=> Dihydrofolate. dUMP + 5,10-Methylenetetrahydrofolate <=> Dihydrofolate + dTMP (R02101, EC 2.1.1.45). Catalysed by thymidylate synthase: LBAT_0748.
* Dihydrofolate <=> Tetrahydrofolate. Tetrahydrofolate + NAD+ <=> Dihydrofolate + NADH + H+ (R00936, EC 1.5.1.3). Catalysed by dihydrofolate reductase: LBAT_0749.
* Dihydrofolate <=> Tetrahydrofolate. Tetrahydrofolate + NADP+ <=> Dihydrofolate + NADPH + H+ (R00939, EC 1.5.1.3). Catalysed by dihydrofolate reductase: LBAT_0749.
* Folinic acid => 5,10-Methenyltetrahydrofolate. ATP + Folinic acid + H+ <=> ADP + Orthophosphate + 5,10-Methenyltetrahydrofolate (R02301, EC 6.3.3.2). Catalysed by 5-formyltetrahydrofolate cyclo-ligase: LBAT_0571.
* 10-Formyltetrahydrofolate => Tetrahydrofolate. L-Methionyl-tRNA + 10-Formyltetrahydrofolate <=> Tetrahydrofolate + N-Formylmethionyl-tRNA (R03940, EC 2.1.2.9). Catalysed by methionyl-tRNA formyltransferase: LBAT_0646.
* Folate => Tetrahydrofolate. Tetrahydrofolate + 2 NAD+ <=> Folate + 2 NADH + 2 H+ (R00937, EC 1.5.1.3). Catalysed by dihydrofolate reductase: LBAT_0749.
* Folate => Tetrahydrofolate. Tetrahydrofolate + 2 NADP+ <=> Folate + 2 NADPH + 2 H+ (R00940, EC 1.5.1.3). Catalysed by dihydrofolate reductase: LBAT_0749.
* Folate <=> Dihydrofolate. Dihydrofolate + NAD+ <=> Folate + NADH + H+ (R02235, EC 1.5.1.3). Catalysed by dihydrofolate reductase: LBAT_0749.
* Folate <=> Dihydrofolate. Dihydrofolate + NADP+ <=> Folate + NADPH + H+ (R02236, EC 1.5.1.3). Catalysed by dihydrofolate reductase: LBAT_0749.

Modules complete in this genome
* C1-unit interconversion, prokaryotes (M00140)
